RNA polymerase - Pseudomonas protegens Pf-5
KEGG pathway pfl03020
Organism: Pseudomonas protegens Pf-5 (Prokaryotes > Bacteria > other Gammaproteobacteria > Pseudomonas)
Projected from a reference pathway through KEGG orthologs, so not all of it need apply to this organism.
Class: Genetic Information Processing > Transcription

## Genes
rpoB (PFL_5589): DNA-directed RNA polymerase, beta subunit [K03043; EC 2.7.7.6]
rpoC (PFL_5588): DNA-directed RNA polymerase, beta' subunit [K03046; EC 2.7.7.6]
rpoA (PFL_5558): DNA-directed RNA polymerase, alpha subunit [K03040; EC 2.7.7.6]
rpoZ (PFL_6062): DNA-directed RNA polymerase, omega subunit [K03060; EC 2.7.7.6]
